Pathway: Ribosome - Salinicoccus sp. HZC-1
KEGG pathway sahz03010
Organism: Salinicoccus sp. HZC-1 (Prokaryotes > Bacteria > Bacilli > Salinicoccus)
Genes are placed on KEGG's reference pathway by orthology. The organism may not use every step.
Only part of this genome's gene assignments is listed here.
Class: Genetic Information Processing > Translation

Genes:
- rplJ (ACKRAT_13730): large subunit ribosomal protein L10 [K02864]
- rplK (ACKRAT_13740): large subunit ribosomal protein L11 [K02867]
- rplN (ACKRAT_01060): large subunit ribosomal protein L14 [K02874]
- rplO (ACKRAT_01105): large subunit ribosomal protein L15 [K02876]
- rplP (ACKRAT_01045): large subunit ribosomal protein L16 [K02878]
- rplR (ACKRAT_01090): large subunit ribosomal protein L18 [K02881]
- rplT (ACKRAT_07855): large subunit ribosomal protein L20 [K02887]
- rplU (ACKRAT_05955): large subunit ribosomal protein L21 [K02888]
- rplW (ACKRAT_01020): large subunit ribosomal protein L23 [K02892]
- rplX (ACKRAT_01065): large subunit ribosomal protein L24 [K02895]
- rpmA (ACKRAT_05965): large subunit ribosomal protein L27 [K02899]
- rpmB (ACKRAT_05220): large subunit ribosomal protein L28 [K02902]
- rpmC (ACKRAT_01050): large subunit ribosomal protein L29 [K02904]
- rplC (ACKRAT_01010): large subunit ribosomal protein L3 [K02906]
- rpmD (ACKRAT_01100): large subunit ribosomal protein L30 [K02907]
- rpmE (ACKRAT_12175): large subunit ribosomal protein L31 [K02909]
- rpmG (ACKRAT_10530): large subunit ribosomal protein L33 [K02913]
- rpmG (ACKRAT_13755): large subunit ribosomal protein L33 [K02913]
- rpmH (ACKRAT_14520): large subunit ribosomal protein L34 [K02914]
- rpmJ (ACKRAT_01125): large subunit ribosomal protein L36 [K02919]
- rplE (ACKRAT_01070): large subunit ribosomal protein L5 [K02931]
- rplL (ACKRAT_13725): large subunit ribosomal protein L7/L12 [K02935]
- rplI (ACKRAT_00070): large subunit ribosomal protein L9 [K02939]
- rpsA (ACKRAT_07045): small subunit ribosomal protein S1 [K02945]
- rpsL (ACKRAT_13705): small subunit ribosomal protein S12 [K02950]
- rpsM (ACKRAT_01130): small subunit ribosomal protein S13 [K02952]
- ACKRAT_01075: type Z 30S ribosomal protein S14 [K02954]
- rpsP (ACKRAT_05305): small subunit ribosomal protein S16 [K02959]
- rpsQ (ACKRAT_01055): small subunit ribosomal protein S17 [K02961]
- rpsR (ACKRAT_14455): small subunit ribosomal protein S18 [K02963]
- rpsS (ACKRAT_01030): small subunit ribosomal protein S19 [K02965]
- rpsB (ACKRAT_05395): small subunit ribosomal protein S2 [K02967]
- rpsU (ACKRAT_06405): small subunit ribosomal protein S21 [K02970]
- rpsC (ACKRAT_01040): small subunit ribosomal protein S3 [K02982]
- rpsD (ACKRAT_08075): small subunit ribosomal protein S4 [K02986]
- rpsE (ACKRAT_01095): small subunit ribosomal protein S5 [K02988]
- rpsF (ACKRAT_14465): small subunit ribosomal protein S6 [K02990]
- rpsG (ACKRAT_13700): small subunit ribosomal protein S7 [K02992]
- rpsH (ACKRAT_01080): small subunit ribosomal protein S8 [K02994]
- rpsI (ACKRAT_01175): small subunit ribosomal protein S9 [K02996]
